Organism: Vigna unguiculata

Inferred computationally, by protein orthology, from the curated rice pathway; names of forms and residue numbers follow that pathway's proteins.

Steps, following the curated links (steps without a link are placed after those that make their inputs):

Step 1. Xanthine dehydrogenase
H2O + NAD+ [cytosol] + xanthine [cytosol] -> H+ [cytosol] + NADH [cytosol] + urate [cytosol]
Catalysed by: Vigun05g262600.v1.2 [cytosol], xanthine dehydrogenase activity (EC 1.17.1.4)
Where:
  xanthine = 9H-xanthine
  urate = 7,9-dihydro-1H-purine-2,6,8(3H)-trione
Followed by: step 2

Step 2. Urate oxidase
H2O + O2 + urate [peroxisomal matrix] -> 5-hydroxyisouric acid [peroxisomal matrix] + H2O2 [peroxisomal matrix]
Catalysed by: Vigun07g054100.v1.2 [peroxisomal matrix], urate oxidase activity (EC 1.7.3.3)
Followed by: step 3

Step 3. Hydroxyisourate hydrolase
H2O + 5-hydroxyisouric acid [peroxisomal matrix] -> 5-hydroxy-2-oxo-4-ureido-2,5-dihydro-1H imidazole-5-carboxylate [peroxisomal matrix]
Catalysed by: Vigun10g027600.v1.2 [peroxisomal matrix], hydroxyisourate hydrolase activity (EC 3.5.2.17)

Step 4. IMP dehydrogenase
H2O + NAD+ [plastid stroma] + IMP [plastid stroma] -> NADH [plastid stroma] + XMP [plastid stroma]
Catalysed by: Homologues of CBS domain containing protein [plastid], IMP dehydrogenase activity (EC 1.1.1.205)
Where:
  XMP = 5'-xanthylate(2-)
  Homologues of CBS domain containing protein = any of Vigun09g120700.v1.2, Vigun03g059500.v1.2

Step 5. IMP dehydrogenase
H2O + NAD+ [peroxisomal matrix] + IMP [peroxisomal matrix] -> NADH [peroxisomal matrix] + XMP [peroxisomal matrix]
Catalysed by: IMPDH [peroxisomal matrix], IMP dehydrogenase activity (EC 1.1.1.205)

Members (6): IMPDH, Vigun03g059500.v1.2, Vigun05g262600.v1.2, Vigun07g054100.v1.2, Vigun09g120700.v1.2, Vigun10g027600.v1.2

Pathway: Ureide biosynthesis
Plant Reactome R-VUN-1119407; GO: ureide biosynthetic process (GO:0010137)

Part of: Nucleotide metabolism